Organism: Gordonia lacunae. Proteins placed by automatic annotation (unreviewed entries).

Sub-pathway: (S)-dihydroorotate from bicarbonate
Step 1 of 3: carbamoyl-phosphate synthase (glutamine-hydrolyzing) (EC 6.3.5.5); glutaminase (EC 3.5.1.2). Genes: carA (CA982_11170, A0A243QBD3)
  hydrogencarbonate + L-glutamine + 2 ATP + H2O = carbamoyl phosphate + L-glutamate + 2 ADP + phosphate + 2 H(+) [RHEA:18633]
  L-glutamine + H2O = L-glutamate + NH4(+) [RHEA:15889]
Step 1 of 3: carbamoyl-phosphate synthase (glutamine-hydrolyzing) (EC 6.3.5.5); carbamoyl-phosphate synthase (ammonia) (EC 6.3.4.16). Genes: carB (CA982_11175, A0A243QA69)
  hydrogencarbonate + L-glutamine + 2 ATP + H2O = carbamoyl phosphate + L-glutamate + 2 ADP + phosphate + 2 H(+) [RHEA:18633]
  hydrogencarbonate + NH4(+) + 2 ATP = carbamoyl phosphate + 2 ADP + phosphate + 2 H(+) [RHEA:18029]
Step 2 of 3: aspartate carbamoyltransferase (EC 2.1.3.2). Genes: pyrB (CA982_11155, A0A243QAF9)
  carbamoyl phosphate + L-aspartate = N-carbamoyl-L-aspartate + phosphate + H(+) [RHEA:20013]
Step 3 of 3: dihydroorotase (EC 3.5.2.3). Genes: pyrC (CA982_11160, A0A243QCT2)
  (S)-dihydroorotate + H2O = N-carbamoyl-L-aspartate + H(+) [RHEA:24296]

Sub-pathway: orotate from (S)-dihydroorotate (quinone route)
Step 1 of 1: dihydroorotate dehydrogenase (quinone) (EC 1.3.5.2). Genes: pyrD (CA982_11625, A0A243QAL9)
  (S)-dihydroorotate + a quinone = orotate + a quinol [RHEA:30187]

Sub-pathway: UMP from orotate
Step 1 of 2: orotate phosphoribosyltransferase (EC 2.4.2.10). Genes: pyrE (CA982_03255, A0A243QEN9)
  orotidine 5'-phosphate + diphosphate = orotate + 5-phospho-alpha-D-ribose 1-diphosphate [RHEA:10380]
Step 2 of 2: orotidine-5'-phosphate decarboxylase (EC 4.1.1.23). Genes: pyrF (CA982_11180, A0A243QA44)
  orotidine 5'-phosphate + H(+) = UMP + CO2 [RHEA:11596]

Pathway: UMP biosynthesis via de novo pathway (pyrimidine metabolism) in Gordonia lacunae.
